5-phospho-alpha-D-ribose 1-diphosphate biosynthesis in Demequina mangrovi

Class: Metabolic intermediate biosynthesis. Proteins placed by automatic annotation (unreviewed entries).

Sub-pathway: 5-phospho-alpha-D-ribose 1-diphosphate from D-ribose 5-phosphate (route I)
Step 1 of 1: ribose-phosphate diphosphokinase (EC 2.7.6.1). Genes: prs (SAMN05421637_1577, A0A1H6YH06)
  D-ribose 5-phosphate + ATP = 5-phospho-alpha-D-ribose 1-diphosphate + AMP + H(+) [RHEA:15609]
